Siroheme biosynthesis in Zoogloea dura

Class: Porphyrin-containing compound metabolism. Proteins placed by automatic annotation (unreviewed entries).

Other members. Genes: cobA (HHL15_05230, A0A848G1N6), cobA (HHL15_04945, A0A848G238)
